Glycine and Serine Metabolism in Corynebacterium deserti GIMN1 010
Subsystem of EMBL GEMs Corynebacterium deserti GIMN1 010, a genome-scale metabolic model of Corynebacterium deserti GIMN1 010. It holds 9 reactions and 8 genes.
The model file names no subsystems; reactions are grouped by the subsystem or pathway that their identifiers have in BiGG, VMH, KEGG or MetaCyc, so a group may be only a fragment of its pathway.

1. D-serine dehydrogenase (DSERDHr)
   NADP+ + D-Serine ⇌ 2-Aminomalonate semialdehyde + H+ + NADPH  (cytosol)
   Genes: WP_053546192.1

2. L-serine dehydrogenase (LSERDHr), EC 1.1.1.276
   NADP+ + L-Serine ⇌ 2-Aminomalonate semialdehyde + H+ + NADPH  (cytosol)
   Genes: WP_053546192.1

3. Glycerate kinase (GLYCK2), EC 2.7.1.31
   ATP + (R)-Glycerate → D-Glycerate 2-phosphate + ADP + H+  (cytosol)
   Genes: WP_053545982.1

4. Phosphoglycerate dehydrogenase (PGCD), EC 1.1.1.95
   3-Phospho-D-glycerate + NAD+ → 3-Phosphohydroxypyruvate + H+ + NADH  (cytosol)
   Genes: WP_053544712.1

5. Phosphoserine transaminase (PSERT), EC 2.6.1.52
   3-Phosphohydroxypyruvate + L-Glutamate → 2-Oxoglutarate + O-Phospho-L-serine  (cytosol)
   Genes: WP_053546088.1

6. Phosphoserine phosphatase (L-serine) (PSP_L), EC 3.1.3.3
   H2O + O-Phospho-L-serine → Phosphate + L-Serine  (cytosol)
   Genes: WP_053544063.1 or WP_082353449.1

7. Glycine hydroxymethyltransferase, reversible (GHMT2r), EC 2.1.2.1
   L-Serine + 5,6,7,8-Tetrahydrofolate ⇌ Glycine + H2O + 5,10-Methylenetetrahydrofolate  (cytosol)
   Genes: WP_053544492.1

8. L-serine deaminase (SERD_L), EC 4.3.1.19
   L-Serine → Ammonium + Pyruvate  (cytosol)
   Genes: WP_053545044.1

9. D-serine deaminase (SERD_D), EC 4.3.1.18
   D-Serine → Ammonium + Pyruvate  (cytosol)
   Genes: WP_053545044.1

Genes: WP_053546192.1, WP_053544492.1, WP_053545982.1, WP_053544712.1, WP_053546088.1, WP_053544063.1, WP_082353449.1, WP_053545044.1